A KEGG organism pathway
Organism: Jonesia denitrificans (Prokaryotes > Bacteria > Actinomycetota > Jonesia)
The steps and any description are KEGG's general ones. This genome's genes are matched to them by orthology.

## Reactions
- 1D-myo-Inositol 3-phosphate => myo-Inositol. 1D-myo-Inositol 3-phosphate + H2O <=> myo-Inositol + Orthophosphate (R01187, EC 3.1.3.25). Catalysed by myo-inositol-1(or 4)-monophosphatase: Jden_1412.
- Inositol 1-phosphate => myo-Inositol. Inositol 1-phosphate + H2O <=> myo-Inositol + Orthophosphate (R01185, EC 3.1.3.25). Catalysed by myo-inositol-1(or 4)-monophosphatase: Jden_1412.
- Glycerone phosphate => D-Glyceraldehyde 3-phosphate. D-Glyceraldehyde 3-phosphate <=> Glycerone phosphate (R01015, EC 5.3.1.1). Catalysed by triosephosphate isomerase (TIM): Jden_1258.
- 1D-myo-Inositol 3-phosphate => 1-Phosphatidyl-1D-myo-inositol 3-phosphate. 1D-myo-Inositol 3-phosphate + CDP-diacylglycerol <=> 1-Phosphatidyl-1D-myo-inositol 3-phosphate + CMP (R13328, EC 2.7.8.-). Catalysed by phosphatidylinositol phosphate synthase: Jden_1376.
- myo-Inositol 4-phosphate => myo-Inositol. myo-Inositol 4-phosphate + H2O <=> myo-Inositol + Orthophosphate (R01186, EC 3.1.3.25). Catalysed by myo-inositol-1(or 4)-monophosphatase: Jden_1412.
- D-Glucose 6-phosphate <=> 1D-myo-Inositol 3-phosphate (R07324, EC 5.5.1.4). Catalysed by myo-inositol-1-phosphate synthase: Jden_2528.

Name of this pathway: Inositol phosphate metabolism - Jonesia denitrificans
KEGG pathway jde00562
Class: Metabolism > Carbohydrate metabolism
